Pathway: Pantothenate and CoA biosynthesis - Tumebacillus avium
KEGG pathway tum00770
Organism: Tumebacillus avium (Prokaryotes > Bacteria > Bacilli > Tumebacillus)
Derived from the reference map by orthology, which does not show that the pathway is active here.
Class: Metabolism > Metabolism of cofactors and vitamins

Pantothenate biosynthesis, valine/L-aspartate => pantothenate (module M00119, complete in this genome)
1. L-Valine <=> 3-Methyl-2-oxobutanoic acid. L-Valine + 2-Oxoglutarate <=> 3-Methyl-2-oxobutanoic acid + L-Glutamate (R01214, EC 2.6.1.42). Catalysed by branched-chain amino acid aminotransferase: CBW65_14530.
2. 3-Methyl-2-oxobutanoic acid => 2-Dehydropantoate. 5,10-Methylenetetrahydrofolate + 3-Methyl-2-oxobutanoic acid + H2O <=> Tetrahydrofolate + 2-Dehydropantoate (R01226, EC 2.1.2.11). Catalysed by 3-methyl-2-oxobutanoate hydroxymethyltransferase: CBW65_19535.
3. 2-Dehydropantoate <=> (R)-Pantoate. (R)-Pantoate + NADP+ <=> 2-Dehydropantoate + NADPH + H+ (R02472, EC 1.1.1.169). Catalysed by 2-dehydropantoate 2-reductase: CBW65_15620.
4. New starting compound: L-Aspartate => beta-Alanine. L-Aspartate <=> beta-Alanine + CO2 (R00489, EC 4.1.1.11). Catalysed by aspartate 1-decarboxylase: CBW65_19525.
5. (R)-Pantoate + beta-Alanine => Pantothenate. ATP + (R)-Pantoate + beta-Alanine <=> AMP + Diphosphate + Pantothenate (R02473, EC 6.3.2.1). Catalysed by pantoate--beta-alanine ligase: CBW65_19530.

Coenzyme A biosynthesis, pantothenate => CoA (module M00120, complete in this genome)
1. Pantothenate => D-4'-Phosphopantothenate. ATP + Pantothenate <=> ADP + D-4'-Phosphopantothenate (R03018, EC 2.7.1.33). Catalysed by type III pantothenate kinase: CBW65_05410.
2. D-4'-Phosphopantothenate => (R)-4'-Phosphopantothenoyl-L-cysteine. CTP + D-4'-Phosphopantothenate + L-Cysteine <=> CMP + Diphosphate + (R)-4'-Phosphopantothenoyl-L-cysteine (R04231, EC 6.3.2.5). Catalysed by phosphopantothenoylcysteine decarboxylase / phosphopantothenate---cysteine ligase: CBW65_16460.
3. (R)-4'-Phosphopantothenoyl-L-cysteine => Pantetheine 4'-phosphate. (R)-4'-Phosphopantothenoyl-L-cysteine <=> Pantetheine 4'-phosphate + CO2 (R03269, EC 4.1.1.36). Catalysed by phosphopantothenoylcysteine decarboxylase / phosphopantothenate---cysteine ligase: CBW65_16460.
4. Pantetheine 4'-phosphate <=> Dephospho-CoA. ATP + Pantetheine 4'-phosphate <=> Diphosphate + Dephospho-CoA (R03035, EC 2.7.7.3). Catalysed by pantetheine-phosphate adenylyltransferase: CBW65_16570.
5. Dephospho-CoA => CoA. ATP + Dephospho-CoA <=> ADP + CoA (R00130, EC 2.7.1.24). Catalysed by dephospho-CoA kinase: CBW65_00625.

Pyrimidine degradation, uracil => beta-alanine, thymine => 3-aminoisobutanoate (module M00046, complete in this genome)
1. Uracil <=> 5,6-Dihydrouracil. 5,6-Dihydrouracil + NAD+ <=> Uracil + NADH + H+ (R00977, EC 1.3.1.1). Catalysed by dihydropyrimidine dehydrogenase (NAD+) subunit PreT: CBW65_18895; dihydropyrimidine dehydrogenase (NAD+) subunit PreA: CBW65_18900.
2. 5,6-Dihydrouracil => 3-Ureidopropionate. 5,6-Dihydrouracil + H2O <=> 3-Ureidopropionate (R02269, EC 3.5.2.2). Catalysed by dihydropyrimidinase: CBW65_18905.
3. 3-Ureidopropionate => beta-Alanine. 3-Ureidopropionate + H2O <=> beta-Alanine + CO2 + Ammonia (R00905, EC 3.5.1.6). Catalysed by beta-ureidopropionase: CBW65_18910.
4. New starting compound: Thymine => (R)-5,6-Dihydrothymine. (R)-5,6-Dihydrothymine + NAD+ <=> Thymine + NADH + H+ (R11026, EC 1.3.1.1). Catalysed by dihydropyrimidine dehydrogenase (NAD+) subunit PreT: CBW65_18895; dihydropyrimidine dehydrogenase (NAD+) subunit PreA: CBW65_18900.
5. (R)-5,6-Dihydrothymine => (R)-3-Ureidoisobutyrate. (R)-5,6-Dihydrothymine + H2O <=> (R)-3-Ureidoisobutyrate (R03055, EC 3.5.2.2). Catalysed by dihydropyrimidinase: CBW65_18905.
6. (R)-3-Ureidoisobutyrate => (R)-3-Amino-2-methylpropanoate. (R)-3-Ureidoisobutyrate + H2O <=> (R)-3-Amino-2-methylpropanoate + CO2 + Ammonia (R04666, EC 3.5.1.6). Catalysed by beta-ureidopropionase: CBW65_18910.

Further reactions
* 3-Aminopropanal => beta-Alanine. 3-Aminopropanal + NAD+ + H2O <=> beta-Alanine + NADH + H+ (R00904, EC 1.2.1.3). Catalysed by aldehyde dehydrogenase (NAD+): CBW65_02735.
* CoA + Apo-[acyl-carrier protein] => Acyl-carrier protein + Adenosine 3',5'-bisphosphate. CoA + Apo-[acyl-carrier protein] <=> Adenosine 3',5'-bisphosphate + Acyl-carrier protein (R01625, EC 2.7.8.7, 2.7.8.-). Catalysed by holo-[acyl-carrier protein] synthase: CBW65_09845; 4'-phosphopantetheinyl transferase: CBW65_18045.
* Pantetheine => Pantetheine 4'-phosphate. ATP + Pantetheine <=> ADP + Pantetheine 4'-phosphate (R02971, EC 2.7.1.33). Catalysed by type III pantothenate kinase: CBW65_05410.
* N-((R)-Pantothenoyl)-L-cysteine => (R)-4'-Phosphopantothenoyl-L-cysteine. ATP + N-((R)-Pantothenoyl)-L-cysteine <=> ADP + (R)-4'-Phosphopantothenoyl-L-cysteine (R04391, EC 2.7.1.33). Catalysed by type III pantothenate kinase: CBW65_05410.

Modules complete in this genome
* Pyrimidine degradation, uracil => beta-alanine, thymine => 3-aminoisobutanoate (M00046)
* Pantothenate biosynthesis, valine/L-aspartate => pantothenate (M00119)
* Coenzyme A biosynthesis, pantothenate => CoA (M00120)
